# Glycine, serine and threonine metabolism - Brucella sp. 2002734562
KEGG pathway bru00260
Organism: Brucella sp. 2002734562 (Prokaryotes > Bacteria > Alphaproteobacteria > Brucella)
Projected from a reference pathway through KEGG orthologs, so not all of it need apply to this organism.
Class: Metabolism > Amino acid metabolism

Threonine biosynthesis, aspartate => homoserine => threonine (module M00018, complete in this genome)
(1) L-Aspartate => 4-Phospho-L-aspartate. ATP + L-Aspartate <=> ADP + 4-Phospho-L-aspartate (R00480, EC 2.7.2.4). Catalysed by aspartate kinase: BFS01_08930.
(2) 4-Phospho-L-aspartate => L-Aspartate 4-semialdehyde. L-Aspartate 4-semialdehyde + Orthophosphate + NADP+ <=> 4-Phospho-L-aspartate + NADPH + H+ (R02291, EC 1.2.1.11). Catalysed by aspartate-semialdehyde dehydrogenase: BFS01_12070.
(3) L-Aspartate 4-semialdehyde <=> L-Homoserine. L-Homoserine + NAD+ <=> L-Aspartate 4-semialdehyde + NADH + H+ (R01773, EC 1.1.1.3). Catalysed by homoserine dehydrogenase: BFS01_06155. Alternatively: L-Homoserine + NADP+ <=> L-Aspartate 4-semialdehyde + NADPH + H+ (R01775, EC 1.1.1.3). Catalysed by homoserine dehydrogenase: BFS01_06155.
(4) L-Homoserine => O-Phospho-L-homoserine. ATP + L-Homoserine <=> ADP + O-Phospho-L-homoserine (R01771, EC 2.7.1.39). Catalysed by homoserine kinase type II: BFS01_02370.
(5) O-Phospho-L-homoserine => L-Threonine. O-Phospho-L-homoserine + H2O <=> L-Threonine + Orthophosphate (R01466, EC 4.2.3.1). Catalysed by threonine synthase: BFS01_02410.

Serine biosynthesis, glycerate-3P => serine (module M00020, complete in this genome)
(1) 3-Phospho-D-glycerate <=> 3-Phosphonooxypyruvate. 3-Phospho-D-glycerate + NAD+ <=> 3-Phosphonooxypyruvate + NADH + H+ (R01513, EC 1.1.1.95). Catalysed by D-3-phosphoglycerate dehydrogenase / 2-oxoglutarate reductase: BFS01_08100, BFS01_14090.
(2) 3-Phosphonooxypyruvate <=> O-Phospho-L-serine. O-Phospho-L-serine + 2-Oxoglutarate <=> 3-Phosphonooxypyruvate + L-Glutamate (R04173, EC 2.6.1.52). Catalysed by phosphoserine aminotransferase: BFS01_08105.
(3) O-Phospho-L-serine => L-Serine. O-Phospho-L-serine + H2O <=> L-Serine + Orthophosphate (R00582, EC 3.1.3.3). Catalysed by phosphoserine phosphatase: BFS01_06705.

Betaine biosynthesis, choline => betaine (module M00555, complete in this genome)
(1) Choline => Betaine aldehyde. Choline + Acceptor <=> Betaine aldehyde + Reduced acceptor (R01025, EC 1.1.99.1). Catalysed by choline dehydrogenase: BFS01_02725.
(2) Betaine aldehyde => Betaine. Betaine aldehyde + NAD+ + H2O <=> Betaine + NADH + 2 H+ (R02565, EC 1.2.1.8). Catalysed by betaine-aldehyde dehydrogenase: BFS01_02720. Alternatively: Betaine aldehyde + NADP+ + H2O <=> Betaine + NADPH + 2 H+ (R02566, EC 1.2.1.8). Catalysed by betaine-aldehyde dehydrogenase: BFS01_02720.

Glycine cleavage system (module M00621, complete in this genome)
(1) Glycine + Lipoylprotein <=> [Protein]-S8-aminomethyldihydrolipoyllysine + CO2 (R03425, EC 1.4.4.2). Catalysed by glycine cleavage system P protein (glycine dehydrogenase): BFS01_12835.
(2) [Protein]-S8-aminomethyldihydrolipoyllysine + Tetrahydrofolate <=> Dihydrolipoylprotein + 5,10-Methylenetetrahydrofolate + Ammonia (R04125, EC 2.1.2.10). Catalysed by glycine cleavage system T protein (aminomethyltransferase): BFS01_12825.
(3) Dihydrolipoylprotein => Lipoylprotein. Dihydrolipoylprotein + NAD+ <=> Lipoylprotein + NADH + H+ (R03815, EC 1.8.1.4). Catalysed by dihydrolipoyl dehydrogenase: BFS01_05475, BFS01_09150, BFS01_13760.
(4) From the substrate of step 2: Glycine + Tetrahydrofolate => Ammonia + 5,10-Methylenetetrahydrofolate. Glycine + Tetrahydrofolate + NAD+ <=> 5,10-Methylenetetrahydrofolate + Ammonia + CO2 + NADH + H+ (R01221, EC 1.4.1.27). Catalysed by glycine cleavage system P protein (glycine dehydrogenase): BFS01_12835; dihydrolipoyl dehydrogenase: BFS01_05475, BFS01_09150, BFS01_13760; glycine cleavage system T protein (aminomethyltransferase): BFS01_12825; glycine cleavage system H protein: BFS01_12830.

Betaine degradation, bacteria, betaine => pyruvate (module M00975, partly present)
(1) Betaine => N,N-Dimethylglycine. Betaine + NADH + H+ + Oxygen <=> N,N-Dimethylglycine + NAD+ + Formaldehyde + H2O (R13016, EC 1.14.13.251). Catalysed by glycine betaine monooxygenase A: BFS01_07035; glycine betaine monooxygenase B: BFS01_07040.
(2) N,N-Dimethylglycine => Sarcosine. Reaction R01564 or R01565 or R13028. No gene is listed for this step.
(3) Sarcosine => Glycine. Sarcosine + H2O + Oxygen <=> Glycine + Formaldehyde + Hydrogen peroxide (R00610, EC 1.5.3.1). Catalysed by sarcosine oxidase, subunit alpha: BFS01_01075, BFS01_01080, BFS01_01085; sarcosine oxidase, subunit beta: BFS01_01065; sarcosine oxidase, subunit delta: BFS01_01070; sarcosine oxidase, subunit gamma: BFS01_01090. Alternatively: Sarcosine + Tetrahydrofolate + Oxygen <=> Glycine + 5,10-Methylenetetrahydrofolate + Hydrogen peroxide (R12967, EC 1.5.3.24). Catalysed by sarcosine oxidase, subunit alpha: BFS01_01075, BFS01_01080, BFS01_01085; sarcosine oxidase, subunit beta: BFS01_01065; sarcosine oxidase, subunit delta: BFS01_01070; sarcosine oxidase, subunit gamma: BFS01_01090.
(4) Glycine <=> L-Serine. 5,10-Methylenetetrahydrofolate + Glycine + H2O <=> Tetrahydrofolate + L-Serine (R00945, EC 2.1.2.1). Catalysed by glycine hydroxymethyltransferase: glyA (BFS01_03725).
(5) L-Serine => Pyruvate. L-Serine <=> Pyruvate + Ammonia (R00220, EC 4.3.1.17, 4.3.1.19). Catalysed by L-serine dehydratase: BFS01_05700; threonine dehydratase: BFS01_05100.

Further reactions
- L-Threonine <=> Glycine. L-Threonine <=> Glycine + Acetaldehyde (R00751, EC 4.1.2.48). Catalysed by threonine aldolase: BFS01_10650.
- Glycine => 5-Aminolevulinate. Succinyl-CoA + Glycine <=> 5-Aminolevulinate + CoA + CO2 (R00830, EC 2.3.1.37). Catalysed by 5-aminolevulinate synthase: BFS01_01665.
- Glycine <=> L-Allothreonine. L-Allothreonine <=> Glycine + Acetaldehyde (R06171, EC 4.1.2.48). Catalysed by threonine aldolase: BFS01_10650.
- L-Threonine => 2-Oxobutanoate. L-Threonine <=> 2-Oxobutanoate + Ammonia (R00996, EC 4.3.1.19). Catalysed by threonine dehydratase: BFS01_05100.
- L-Serine => Phosphatidylserine. CDP-diacylglycerol + L-Serine <=> CMP + Phosphatidylserine (R01800, EC 2.7.8.8). Catalysed by CDP-diacylglycerol---serine O-phosphatidyltransferase: BFS01_02225.
- L-Serine => L-Tryptophan. L-Serine + Indoleglycerol phosphate <=> L-Tryptophan + D-Glyceraldehyde 3-phosphate + H2O (R02722, EC 4.2.1.20). Catalysed by tryptophan synthase alpha chain: BFS01_10035; tryptophan synthase beta chain: BFS01_10045.
- D-Glycerate <=> Hydroxypyruvate. D-Glycerate + NAD+ <=> Hydroxypyruvate + NADH + H+ (R01388, EC 1.1.1.81). Catalysed by glyoxylate/hydroxypyruvate reductase: BFS01_00025.
- D-Glycerate <=> Hydroxypyruvate. D-Glycerate + NADP+ <=> Hydroxypyruvate + NADPH + H+ (R01392, EC 1.1.1.79, 1.1.1.81). Catalysed by glyoxylate/hydroxypyruvate reductase: BFS01_00025.
- D-Glycerate => 2-Phospho-D-glycerate. D-Glycerate + ATP <=> 2-Phospho-D-glycerate + ADP (R08572, EC 2.7.1.165). Catalysed by glycerate 2-kinase: BFS01_01830.
- 2-Phospho-D-glycerate <=> 3-Phospho-D-glycerate (R01518, EC 5.4.2.11). Catalysed by 2,3-bisphosphoglycerate-dependent phosphoglycerate mutase: BFS01_15135.

Modules complete in this genome
- Serine biosynthesis, glycerate-3P => serine (M00020)
- Threonine biosynthesis, aspartate => homoserine => threonine (M00018)
- Betaine biosynthesis, choline => betaine (M00555)
- Glycine cleavage system (M00621)
